Terpenoid backbone biosynthesis in Zygosaccharomyces rouxii
Subsystem of ecModel_batch_curated (Yeast-Species-GEMs, ec_Zygosaccharomyces_rouxii_GEM), a genome-scale metabolic model of Zygosaccharomyces rouxii. It holds 40 reactions and 11 genes.

1. trans-pentaprenyltranstransferase (r_1047), EC 2.5.1.-
   isopentenyl diphosphate + pentaprenyl diphosphate => diphosphate + hexaprenyl diphosphate  (mitochondrion)
   Genes: C5DPM7_ZYGRC

2. acetyl-CoA C-acetyltransferase (r_0103), EC 2.3.1.9
   2 acetyl-CoA => acetoacetyl-CoA + CoA  (cytoplasm)
   Genes: C5DPE5_ZYGRC

3. acetyl-CoA C-acetyltransferase (reversible) (r_0103_REV), EC 2.3.1.9
   acetoacetyl-CoA + CoA => 2 acetyl-CoA  (cytoplasm)
   Genes: C5DPE5_ZYGRC

4. hydroxymethylglutaryl CoA synthase (No1) (r_0559No1)
   acetoacetyl-CoA + acetyl-CoA + H2O + 0.0041646 prot_C5DP64 => 3-hydroxy-3-methylglutaryl-CoA + CoA + H+  (cytoplasm)
   Genes: C5DP64_ZYGRC

5. hydroxymethylglutaryl CoA reductase (No1) (r_0558No1)
   3-hydroxy-3-methylglutaryl-CoA + 2 H+ + 2 NADPH + 0.012077 prot_C5DS84 => (R)-mevalonate + CoA + 2 NADP(+)  (cytoplasm)
   Genes: C5DS84_ZYGRC

6. mevalonate kinase (atp) (No1) (r_0735No1)
   (R)-mevalonate + ATP + 1.2684e-05 prot_C5DY09 => (R)-5-phosphomevalonic acid + ADP + H+  (cytoplasm)
   Genes: C5DY09_ZYGRC

7. phosphomevalonate kinase (No1) (r_0904No1)
   (R)-5-phosphomevalonic acid + ATP + 2.7233e-05 prot_C5DPU0 => (R)-5-diphosphomevalonic acid + ADP  (cytoplasm)
   Genes: C5DPU0_ZYGRC

8. mevalonate pyrophoshate decarboxylase (No1) (r_0739No1)
   (R)-5-diphosphomevalonic acid + ATP + 5.6689e-05 prot_C5DWS8 => ADP + CO2 + isopentenyl diphosphate + phosphate  (cytoplasm)
   Genes: C5DWS8_ZYGRC

9. dimethylallyltranstransferase (r_0355), EC 2.5.1.1, 2.5.1.10
   isopentenyl diphosphate + prenyl diphosphate(3-) => diphosphate + geranyl diphosphate  (cytoplasm)
   Genes: C5E173_ZYGRC

10. geranyltranstransferase (r_0462), EC 2.5.1.1, 2.5.1.10
   geranyl diphosphate + isopentenyl diphosphate => farnesyl diphosphate + diphosphate  (cytoplasm)
   Genes: C5E173_ZYGRC

11. farnesyltranstransferase (r_0373), EC 2.5.1.-, 2.5.1.1, 2.5.1.10, 2.5.1.29
   farnesyl diphosphate + isopentenyl diphosphate => geranylgeranyl diphosphate + diphosphate  (cytoplasm)
   Genes: C5DV58_ZYGRC

12. isopentenyl-diphosphate D-isomerase (r_0667), EC 5.3.3.2
   isopentenyl diphosphate => prenyl diphosphate(3-)  (cytoplasm)
   Genes: C5DY75_ZYGRC

13. isopentenyl-diphosphate D-isomerase (reversible) (r_0667_REV), EC 5.3.3.2
   prenyl diphosphate(3-) => isopentenyl diphosphate  (cytoplasm)
   Genes: C5DY75_ZYGRC

14. mevalonate kinase (ctp) (No1) (r_0736No1)
   (R)-mevalonate + CTP + 1.2684e-05 prot_C5DY09 => (R)-5-phosphomevalonic acid + CDP + H+  (cytoplasm)
   Genes: C5DY09_ZYGRC

15. mevalonate kinase (gtp) (No1) (r_0737No1)
   (R)-mevalonate + GTP + 1.2684e-05 prot_C5DY09 => (R)-5-phosphomevalonic acid + GDP + H+  (cytoplasm)
   Genes: C5DY09_ZYGRC

16. mevalonate kinase (UTP) (No1) (r_0738No1)
   (R)-mevalonate + UTP + 1.2684e-05 prot_C5DY09 => (R)-5-phosphomevalonic acid + H+ + UDP  (cytoplasm)
   Genes: C5DY09_ZYGRC

17. acetyl-CoA C-acetyltransferase (r_0104), EC 2.3.1.9
   2 acetyl-CoA => acetoacetyl-CoA + CoA  (mitochondrion)
   Genes: C5DPE5_ZYGRC

18. acetyl-CoA C-acetyltransferase (reversible) (r_0104_REV), EC 2.3.1.9
   acetoacetyl-CoA + CoA => 2 acetyl-CoA  (mitochondrion)
   Genes: C5DPE5_ZYGRC

19. hydroxymethylglutaryl CoA synthase (No1) (r_0560No1)
   acetoacetyl-CoA [mitochondrion] + acetyl-CoA [mitochondrion] + H2O [mitochondrion] + 0.0041646 prot_C5DP64 [cytoplasm] => 3-hydroxy-3-methylglutaryl-CoA [mitochondrion] + CoA [mitochondrion] + H+ [mitochondrion]
   Genes: C5DP64_ZYGRC

20. cis-prenyltransferase step 01 (No1) (r_0281No1)
   farnesyl diphosphate [lipid particle] + isopentenyl diphosphate [lipid particle] + 8.4175e-05 prot_C5DPM6 [cytoplasm] => diphosphate [lipid particle] + geranylgeranyl diphosphate [lipid particle]
   Genes: C5DPM6_ZYGRC

21. cis-prenyltransferase step 02 (No1) (r_0282No1)
   geranylgeranyl diphosphate [lipid particle] + isopentenyl diphosphate [lipid particle] + 0.00081699 prot_C5DPM6 [cytoplasm] => diphosphate [lipid particle] + pentaprenyl diphosphate [lipid particle]
   Genes: C5DPM6_ZYGRC

22. cis-prenyltransferase step 03 (No1) (r_0283No1)
   isopentenyl diphosphate [lipid particle] + pentaprenyl diphosphate [lipid particle] + 0.0075075 prot_C5DPM6 [cytoplasm] => diphosphate [lipid particle] + hexaprenyl diphosphate [lipid particle]
   Genes: C5DPM6_ZYGRC

23. cis-prenyltransferase step 04 (No1) (r_0284No1)
   hexaprenyl diphosphate [lipid particle] + isopentenyl diphosphate [lipid particle] + 0.0075075 prot_C5DPM6 [cytoplasm] => diphosphate [lipid particle] + heptaprenyl diphosphate [lipid particle]
   Genes: C5DPM6_ZYGRC

24. cis-prenyltransferase step 05 (No1) (r_0285No1)
   heptaprenyl diphosphate [lipid particle] + isopentenyl diphosphate [lipid particle] + 0.0075075 prot_C5DPM6 [cytoplasm] => diphosphate [lipid particle] + octaprenyl diphosphate [lipid particle]
   Genes: C5DPM6_ZYGRC

25. cis-prenyltransferase step 06 (No1) (r_0286No1)
   isopentenyl diphosphate [lipid particle] + octaprenyl diphosphate [lipid particle] + 0.0075075 prot_C5DPM6 [cytoplasm] => diphosphate [lipid particle] + nonaprenyl diphosphate [lipid particle]
   Genes: C5DPM6_ZYGRC

26. cis-prenyltransferase step 07 (No1) (r_0287No1)
   isopentenyl diphosphate [lipid particle] + nonaprenyl diphosphate [lipid particle] + 0.0075075 prot_C5DPM6 [cytoplasm] => decaprenyl diphosphate [lipid particle] + diphosphate [lipid particle]
   Genes: C5DPM6_ZYGRC

27. cis-prenyltransferase step 08 (No1) (r_0288No1)
   decaprenyl diphosphate [lipid particle] + isopentenyl diphosphate [lipid particle] + 0.0075075 prot_C5DPM6 [cytoplasm] => diphosphate [lipid particle] + undecaprenyl diphosphate [lipid particle]
   Genes: C5DPM6_ZYGRC

28. cis-prenyltransferase step 09 (No1) (r_0289No1)
   isopentenyl diphosphate [lipid particle] + undecaprenyl diphosphate [lipid particle] + 0.0075075 prot_C5DPM6 [cytoplasm] => diphosphate [lipid particle] + dodecaprenyl diphosphate [lipid particle]
   Genes: C5DPM6_ZYGRC

29. cis-prenyltransferase step 10 (No1) (r_0290No1)
   dodecaprenyl diphosphate [lipid particle] + isopentenyl diphosphate [lipid particle] + 0.0075075 prot_C5DPM6 [cytoplasm] => diphosphate [lipid particle] + tridecaprenyl diphosphate [lipid particle]
   Genes: C5DPM6_ZYGRC

30. cis-prenyltransferase step 11 (No1) (r_0291No1)
   isopentenyl diphosphate [lipid particle] + tridecaprenyl diphosphate [lipid particle] + 0.0075075 prot_C5DPM6 [cytoplasm] => diphosphate [lipid particle] + tetradecaprenyl diphosphate [lipid particle]
   Genes: C5DPM6_ZYGRC

31. cis-prenyltransferase step 12 (No1) (r_0292No1)
   isopentenyl diphosphate [lipid particle] + tetradecaprenyl diphosphate [lipid particle] + 0.0075075 prot_C5DPM6 [cytoplasm] => diphosphate [lipid particle] + pentadecaprenyl diphosphate [lipid particle]
   Genes: C5DPM6_ZYGRC

32. cis-prenyltransferase step 13 (No1) (r_0293No1)
   isopentenyl diphosphate [lipid particle] + pentadecaprenyl diphosphate [lipid particle] + 0.0075075 prot_C5DPM6 [cytoplasm] => diphosphate [lipid particle] + hexadecaprenyl diphosphate [lipid particle]
   Genes: C5DPM6_ZYGRC

33. cis-prenyltransferase step 14 (No1) (r_0294No1)
   hexadecaprenyl diphosphate [lipid particle] + isopentenyl diphosphate [lipid particle] + 0.0075075 prot_C5DPM6 [cytoplasm] => diphosphate [lipid particle] + heptadecaprenyl diphosphate [lipid particle]
   Genes: C5DPM6_ZYGRC

34. cis-prenyltransferase step 15 (No1) (r_0295No1)
   heptadecaprenyl diphosphate [lipid particle] + isopentenyl diphosphate [lipid particle] + 0.0075075 prot_C5DPM6 [cytoplasm] => diphosphate [lipid particle] + octadecaprenyl diphosphate [lipid particle]
   Genes: C5DPM6_ZYGRC

35. cis-prenyltransferase step 16 (No1) (r_0296No1)
   isopentenyl diphosphate [lipid particle] + octadecaprenyl diphosphate [lipid particle] + 0.0075075 prot_C5DPM6 [cytoplasm] => diphosphate [lipid particle] + nonadecaprenyl diphosphate [lipid particle]
   Genes: C5DPM6_ZYGRC

36. cis-prenyltransferase step 17 (No1) (r_0297No1)
   isopentenyl diphosphate [lipid particle] + nonadecaprenyl diphosphate [lipid particle] + 0.0075075 prot_C5DPM6 [cytoplasm] => diphosphate [lipid particle] + icosaprenyl diphosphate [lipid particle]
   Genes: C5DPM6_ZYGRC

37. cis-prenyltransferase step 18 (No1) (r_0298No1)
   icosaprenyl diphosphate [lipid particle] + isopentenyl diphosphate [lipid particle] + 0.0075075 prot_C5DPM6 [cytoplasm] => diphosphate [lipid particle] + henicosaprenyl diphosphate [lipid particle]
   Genes: C5DPM6_ZYGRC

38. cis-prenyltransferase step 19 (No1) (r_0299No1)
   henicosaprenyl diphosphate [lipid particle] + isopentenyl diphosphate [lipid particle] + 0.0075075 prot_C5DPM6 [cytoplasm] => diphosphate [lipid particle] + docosaprenyl diphosphate [lipid particle]
   Genes: C5DPM6_ZYGRC

39. cis-prenyltransferase step 15 (reversible) (No1) (r_0295_REVNo1)
   diphosphate [lipid particle] + octadecaprenyl diphosphate [lipid particle] + 8.4175e-05 prot_C5DPM6 [cytoplasm] => heptadecaprenyl diphosphate [lipid particle] + isopentenyl diphosphate [lipid particle]
   Genes: C5DPM6_ZYGRC

40. cis-prenyltransferase step 14 (reversible) (No1) (r_0294_REVNo1)
   diphosphate [lipid particle] + heptadecaprenyl diphosphate [lipid particle] + 8.4175e-05 prot_C5DPM6 [cytoplasm] => hexadecaprenyl diphosphate [lipid particle] + isopentenyl diphosphate [lipid particle]
   Genes: C5DPM6_ZYGRC